Butanoate metabolism in Belnapia moabensis DSM 16746
Subsystem of EMBL GEMs Belnapia moabensis DSM 16746, a genome-scale metabolic model of Belnapia moabensis DSM 16746. It holds 3 reactions and 4 genes.
The model file names no subsystems; reactions are grouped by the subsystem or pathway that their identifiers have in BiGG, VMH, KEGG or MetaCyc, so a group may be only a fragment of its pathway.

- Nicotinamide adenine dinucleotide + R Acetoin => H+ + Nicotinamide adenine dinucleotide - reduced + Diacetyl in the cytosol. Acetoin dehydrogenase (EC 1.1.1.303), encoded by WP_043335417.1.
- Nicotinamide adenine dinucleotide phosphate + R Acetoin => H+ + Nicotinamide adenine dinucleotide phosphate - reduced + Diacetyl in the cytosol. Acetoin dehydrogenase, encoded by WP_043335417.1.
- CO2 + H2O <=> H+ + Bicarbonate in the cytosol. HCO3 equilibration reaction (EC 4.2.1.1), encoded by WP_043342195.1 or WP_052388755.1 or WP_052389092.1 (can also be spontaneous).